A KEGG organism pathway
Organism: Nosocomiicoccus ampullae (Prokaryotes > Bacteria > Bacilli > Nosocomiicoccus)
Genes are placed on KEGG's reference pathway by orthology. The organism may not use every step.

Reactions:
- 2-Oxo-3-hydroxy-4-phosphobutanoate <=> O-Phospho-4-hydroxy-L-threonine. O-Phospho-4-hydroxy-L-threonine + 2-Oxoglutarate <=> 2-Oxo-3-hydroxy-4-phosphobutanoate + L-Glutamate (R05085, EC 2.6.1.52). Catalysed by phosphoserine aminotransferase: serC (KPF49_00200).
- D-Ribose 5-phosphate + D-Glyceraldehyde 3-phosphate + L-Glutamine => Pyridoxal phosphate. D-Ribose 5-phosphate + D-Glyceraldehyde 3-phosphate + L-Glutamine <=> Pyridoxal phosphate + L-Glutamate + 3 H2O + Orthophosphate (R10089, EC 4.3.3.6). Catalysed by pyridoxal 5'-phosphate synthase pdxS subunit: pdxS (KPF49_06830).
- Pyridoxal => Pyridoxal phosphate. ATP + Pyridoxal <=> ADP + Pyridoxal phosphate (R00174, EC 2.7.1.35). Catalysed by pyridoxine kinase: thiD (KPF49_07185).
- Pyridoxine => Pyridoxine phosphate. ATP + Pyridoxine <=> ADP + Pyridoxine phosphate (R01909, EC 2.7.1.35). Catalysed by pyridoxine kinase: thiD.
- Pyridoxamine => Pyridoxamine phosphate. ATP + Pyridoxamine <=> ADP + Pyridoxamine phosphate (R02493, EC 2.7.1.35). Catalysed by pyridoxine kinase: thiD.

The pathway described above: Vitamin B6 metabolism - Nosocomiicoccus ampullae
KEGG pathway namp00750
Class: Metabolism > Metabolism of cofactors and vitamins
